One subsystem of EMBL GEMs Methylacidiphilum fumariolicum SolV, a genome-scale metabolic model of Methylacidiphilum fumariolicum SolV: 9 reactions and 11 genes.
The model file names no subsystems; reactions are grouped by the subsystem or pathway that their identifiers have in BiGG, VMH, KEGG or MetaCyc, so a group may be only a fragment of its pathway.

1. Histidinol-phosphatase, EC 3.1.3.15
   H2O + L-Histidinol phosphate → L-Histidinol + Phosphate  (cytosol)
   Genes: WP_009058043.1 or WP_009058822.1 or WP_009060969.1

2. Histidinol dehydrogenase, EC 1.1.1.23
   H2O + L-Histidinol + 2 NAD+ → 3 H+ + L-Histidine + 2 NADH  (cytosol)
   Genes: WP_009058282.1

3. Phosphoribosylpyrophosphate synthetase, EC 2.7.6.1
   ATP + Alpha-D-Ribose 5-phosphate ⇌ AMP + H+ + 5-Phospho-alpha-D-ribose 1-diphosphate  (cytosol)
   Genes: WP_009061319.1

4. ATP phosphoribosyltransferase, EC 2.4.2.17
   ATP + 5-Phospho-alpha-D-ribose 1-diphosphate → Diphosphate + 1-(5-Phosphoribosyl)-ATP  (cytosol)
   Genes: WP_045086921.1

5. Phosphoribosyl-ATP pyrophosphatase, EC 3.6.1.31
   H2O + 1-(5-Phosphoribosyl)-ATP → H+ + Diphosphate + 1-(5-Phosphoribosyl)-AMP  (cytosol)
   Genes: WP_009062018.1

6. Phosphoribosyl-AMP cyclohydrolase, EC 3.5.4.19
   H2O + 1-(5-Phosphoribosyl)-AMP → 1-(5-Phosphoribosyl)-5-[(5-phosphoribosylamino)methylideneamino]imidazole-4-carboxamide  (cytosol)
   Genes: WP_009062018.1

7. 1-(5-phosphoribosyl)-5-[(5-phosphoribosylamino)methylideneamino)imidazole-4-carboxamide isomerase, EC 5.3.1.16
   1-(5-Phosphoribosyl)-5-[(5-phosphoribosylamino)methylideneamino]imidazole-4-carboxamide ⇌ 5-[(5-phospho-1-deoxyribulos-1-ylamino)methylideneamino]-1-(5-phosphoribosyl)imidazole-4-carboxamide  (cytosol)
   Genes: WP_009060323.1

8. Imidazole-glycerol-3-phosphate synthase, EC 4.1.3.-
   L-Glutamine + 5-[(5-phospho-1-deoxyribulos-1-ylamino)methylideneamino]-1-(5-phosphoribosyl)imidazole-4-carboxamide → 5-Amino-1-(5-Phospho-D-ribosyl)imidazole-4-carboxamide + D-erythro-1-(Imidazol-4-yl)glycerol 3-phosphate + L-Glutamate + H+  (cytosol)
   Genes: WP_009061702.1 or (WP_009060321.1 and WP_009061702.1)

9. Imidazoleglycerol-phosphate dehydratase, EC 4.2.1.19
   D-erythro-1-(Imidazol-4-yl)glycerol 3-phosphate → H2O + 3-(Imidazol-4-yl)-2-oxopropyl phosphate  (cytosol)
   Genes: WP_009061724.1

Genes: WP_045086921.1, WP_009058282.1, WP_009058043.1, WP_009058822.1, WP_009060969.1, WP_009061702.1, WP_009060321.1, WP_009061724.1, WP_009062018.1, WP_009060323.1, WP_009061319.1

Subsystem: Histidine metabolism